Thiamine diphosphate biosynthesis in Catellatospora coxensis

Class: Cofactor biosynthesis. Proteins placed by automatic annotation (unreviewed entries).

Sub-pathway: 4-amino-2-methyl-5-diphosphomethylpyrimidine from 5-amino-1-(5-phospho-D-ribosyl)imidazole
Step 2 of 3: hydroxymethylpyrimidine kinase (EC 2.7.1.49); phosphooxymethylpyrimidine kinase (EC 2.7.4.7). Genes: thiD (Cco03nite_24890, A0A8J3KV45)
  4-amino-5-hydroxymethyl-2-methylpyrimidine + ATP = 4-amino-2-methyl-5-(phosphooxymethyl)pyrimidine + ADP + H(+) [RHEA:23096]
  4-amino-2-methyl-5-(phosphooxymethyl)pyrimidine + ATP = 4-amino-2-methyl-5-(diphosphooxymethyl)pyrimidine + ADP [RHEA:19893]

Sub-pathway: thiamine phosphate from 4-amino-2-methyl-5-diphosphomethylpyrimidine and 4-methyl-5-(2-phosphoethyl)-thiazole
Step 1 of 1: thiamine phosphate synthase (EC 2.5.1.3). Genes: thiE (Cco03nite_24940, A0A8J3P6R0)
  2-(2-carboxy-4-methylthiazol-5-yl)ethyl phosphate + 4-amino-2-methyl-5-(diphosphooxymethyl)pyrimidine + 2 H(+) = thiamine phosphate + CO2 + diphosphate [RHEA:47848]
  4-methyl-5-(2-phosphooxyethyl)-thiazole + 4-amino-2-methyl-5-(diphosphooxymethyl)pyrimidine + H(+) = thiamine phosphate + diphosphate [RHEA:22328]
  2-[(2R,5Z)-2-carboxy-4-methylthiazol-5(2H)-ylidene]ethyl phosphate + 4-amino-2-methyl-5-(diphosphooxymethyl)pyrimidine + 2 H(+) = thiamine phosphate + CO2 + diphosphate [RHEA:47844]

Sub-pathway: thiamine diphosphate from thiamine phosphate
Step 1 of 1: thiamine-phosphate kinase (EC 2.7.4.16). Genes: thiL (Cco03nite_46720, A0A8J3KX71)
  thiamine phosphate + ATP = thiamine diphosphate + ADP [RHEA:15913]

Not placed at a step:
Member: glycine oxidase (EC 1.4.3.19). Genes: thiO (Cco03nite_24930, A0A8J3P6M1)
  glycine + O2 + H2O = glyoxylate + H2O2 + NH4(+) [RHEA:11532]
Member: phosphomethylpyrimidine synthase (EC 4.1.99.17). Genes: thiC (Cco03nite_24880, A0A8J3KT78)
  5-amino-1-(5-phospho-beta-D-ribosyl)imidazole + S-adenosyl-L-methionine = 4-amino-2-methyl-5-(phosphooxymethyl)pyrimidine + CO + 5'-deoxyadenosine + formate + L-methionine + 3 H(+) [RHEA:24840]
Member: thiazole synthase (EC 2.8.1.10). Genes: thiG (Cco03nite_24910, A0A8J3P6H9)
  [ThiS sulfur-carrier protein]-C-terminal-Gly-aminoethanethioate + 2-iminoacetate + 1-deoxy-D-xylulose 5-phosphate = [ThiS sulfur-carrier protein]-C-terminal Gly-Gly + 2-[(2R,5Z)-2-carboxy-4-methylthiazol-5(2H)-ylidene]ethyl phosphate + 2 H2O + H(+) [RHEA:26297]
